A KEGG organism pathway
Organism: Rheinheimera sp. D18 (Prokaryotes > Bacteria > other Gammaproteobacteria > Rheinheimera)
The steps and any description are KEGG's general ones. This genome's genes are matched to them by orthology.

## Reactions
Palmitoyl-CoA => Hexadecanoic acid. Palmitoyl-CoA + H2O <=> CoA + Hexadecanoic acid (R01274, EC 3.1.2.2, 3.1.2.20, 3.1.2.-). Catalysed by acyl-CoA thioesterase I: E0Z06_08730; acyl-CoA thioesterase II: E0Z06_00575.
Stearoyl-CoA => Oleoyl-CoA. Stearoyl-CoA + 2 Ferrocytochrome b5 + Oxygen + 2 H+ <=> Oleoyl-CoA + 2 Ferricytochrome b5 + 2 H2O (R02222, EC 1.14.19.1). Catalysed by stearoyl-CoA desaturase (Delta-9 desaturase): E0Z06_14305.
Palmitoyl-CoA => Palmitoleoyl-CoA. Palmitoyl-CoA + 2 Ferrocytochrome b5 + Oxygen + 2 H+ <=> Palmitoleoyl-CoA + 2 Ferricytochrome b5 + 2 H2O (R12173, EC 1.14.19.1). Catalysed by stearoyl-CoA desaturase (Delta-9 desaturase): E0Z06_14305.

Name of this pathway: Biosynthesis of unsaturated fatty acids - Rheinheimera sp. D18
KEGG pathway rhh01040
Class: Metabolism > Lipid metabolism
